EMBL GEMs Herbaspirillum autotrophicum IAM 14942: Glycolysis / Gluconeogenesis
Organism: Herbaspirillum autotrophicum IAM 14942
17 reactions and 27 genes.
The model file names no subsystems; reactions are grouped by the subsystem or pathway that their identifiers have in BiGG, VMH, KEGG or MetaCyc, so a group may be only a fragment of its pathway.

- Ethanol + NADP+ ⇌ Acetaldehyde + H+ + NADPH in the cytosol. Alcohol dehydrogenase (ethanol, NADP) (EC 1.1.1.1, 1.1.1.184, 1.1.1.2), encoded by WP_050461440.1 or WP_050462829.1.
- D-Glycerate 2-phosphate ⇌ H2O + Phosphoenolpyruvate in the cytosol. Enolase (EC 4.2.1.11), encoded by WP_050460631.1.
- ADP + H+ + Phosphoenolpyruvate → ATP + Pyruvate in the cytosol. Pyruvate kinase (EC 2.7.1.40), encoded by WP_050461758.1 or WP_050463017.1 or WP_050465471.1.
- CoA + NAD+ + Pyruvate → Acetyl-CoA + CO2 + NADH in the cytosol. Pyruvate dehydrogenase (EC 2.3.1.12), encoded by (WP_050462008.1 and WP_050463109.1 and WP_050463110.1) or (WP_050463108.1 and WP_050463109.1 and WP_050463110.1).
- ATP + H2O + Pyruvate → AMP + 2 H+ + Phosphoenolpyruvate + Phosphate in the cytosol. Phosphoenolpyruvate synthase (EC 2.7.9.2), encoded by WP_083438955.1.
- D-Fructose 1,6-bisphosphate ⇌ Dihydroxyacetone phosphate + Glyceraldehyde 3-phosphate in the cytosol. Fructose-bisphosphate aldolase (EC 4.1.2.13), encoded by WP_050461757.1 or WP_050463432.1.
- Dihydroxyacetone phosphate ⇌ Glyceraldehyde 3-phosphate in the cytosol. Triose-phosphate isomerase (EC 5.3.1.1), encoded by WP_083439264.1.
- Glyceraldehyde 3-phosphate + NAD+ + Phosphate ⇌ 3-Phospho-D-glyceroyl phosphate + H+ + NADH in the cytosol. Glyceraldehyde-3-phosphate dehydrogenase (EC 1.2.1.59), encoded by WP_050461260.1 or WP_050463434.1.
- 3-Phospho-D-glycerate + ATP ⇌ 3-Phospho-D-glyceroyl phosphate + ADP in the cytosol. Phosphoglycerate kinase (EC 2.7.2.3), encoded by WP_050461759.1.
- D-Fructose 1,6-bisphosphate + H2O → D-Fructose 6-phosphate + Phosphate in the cytosol. Fructose-bisphosphatase (EC 3.1.3.11), encoded by WP_050463601.1 or WP_050465790.1.
- D-Glucose 6-phosphate ⇌ D-Fructose 6-phosphate in the cytosol. Glucose-6-phosphate isomerase (EC 5.3.1.9), encoded by WP_050463944.1 or WP_050464027.1.
- ATP + D-Glucose → ADP + D-Glucose 6-phosphate + H+ in the cytosol. Hexokinase (D-glucose:ATP) (EC 2.7.1.2), encoded by WP_050463536.1.
- GTP + Oxaloacetate → CO2 + GDP + Phosphoenolpyruvate in the cytosol. PEPCK re (EC 4.1.1.32), encoded by WP_050464533.1.
- D-Glycerate 2-phosphate ⇌ 3-Phospho-D-glycerate in the cytosol. Phosphoglycerate mutase (EC 5.4.2.12), encoded by WP_050461658.1 or WP_050463257.1 or WP_050465958.1.
- Glycogen + Phosphate → D-Glucose 1-phosphate in the cytosol. Glycogen phosphorylase, no gene assigned.
- ATP + D-Glucose 1-phosphate + H+ → ADPglucose + Diphosphate in the cytosol. Glucose-1-phosphate adenylyltransferase (EC 2.7.7.27), encoded by WP_050462727.1.
- ADPglucose → ADP + Glycogen + H+ in the cytosol. Glycogen synthase (ADPGlc) (EC 2.4.1.21), no gene assigned.

Genes: WP_050461440.1, WP_050462829.1, WP_050460631.1, WP_050461757.1, WP_050463432.1, WP_050463601.1, WP_050465790.1, WP_050461260.1, WP_050463434.1, WP_050462727.1, WP_050463536.1, WP_050462008.1, WP_050463109.1, WP_050463110.1, WP_050463108.1, WP_050464533.1, WP_050463944.1, WP_050464027.1, WP_050461759.1, WP_050461658.1, WP_050463257.1, WP_050465958.1, WP_083438955.1, WP_050461758.1, WP_050463017.1, WP_050465471.1, WP_083439264.1